Cofactor and Prosthetic Group Biosynthesis in Pyrococcus abyssi GE5
Subsystem of KBase model GCF_000195935.2, a genome-scale metabolic model of Pyrococcus abyssi GE5. It holds 4 reactions and 2 genes.
The model file names no subsystems; reactions are grouped by the subsystem or pathway that their identifiers have in BiGG, VMH, KEGG or MetaCyc, so a group may be only a fragment of its pathway.

1. thiazole phosphate synthesis
   ATP + L-Tyrosine + L-Cysteine + 1-deoxy-D-xylulose5-phosphate -> H2O + CO2 + PPi + AMP + L-Alanine + 2 H+ + 4-Methyl-5--2-phosphoethyl-thiazole + 4-Hydroxy-benzylalcohol  (cytosol)
   Genes: PAB_RS07660 and PAB_RS01245

2. S-adenosylmethione:2-demethylmenaquinone methyltransferase
   S-Adenosyl-L-methionine + 2-Demethylmenaquinone 8 -> S-Adenosyl-homocysteine + H+ + Menaquinone 8  (cytosol)

3. 4-amino-2-methyl-5-phosphomethylpyrimidine synthetase
   H2O + NAD + AIR -> NADH + 2 Formate + 4 H+ + 4-Amino-5-phosphomethyl-2-methylpyrimidine  (cytosol)

4. protoporphyrinogen oxidase (anaerobic), EC 1.3.3.4
   3 Fumarate + ProtoporphyrinogenIX -> 3 Succinate + Protoporphyrin  (cytosol)

Genes: PAB_RS07660, PAB_RS01245